5-phospho-alpha-D-ribose 1-diphosphate biosynthesis in Actinomadura latina

Class: Metabolic intermediate biosynthesis. Proteins placed by automatic annotation (unreviewed entries).

Sub-pathway: 5-phospho-alpha-D-ribose 1-diphosphate from D-ribose 5-phosphate (route I)
Step 1 of 1: ribose-phosphate diphosphokinase (EC 2.7.6.1). Genes: prs (HGB48_26820, A0A846Z9J3)
  D-ribose 5-phosphate + ATP = 5-phospho-alpha-D-ribose 1-diphosphate + AMP + H(+) [RHEA:15609]
